heme b biosynthesis I (aerobic)

Organism: Zea mays Oh7B
Source: MaizeGDB_E2P2_Oh7B E2P2 pathway table (computationally predicted pathway/genome database)

Steps:
1. uroporphyrinogen-III + 4 H+ => coproporphyrinogen III + 4 CO2 (EC 4.1.1.37; UROGENDECARBOX-RXN)
   enzyme: uroporphyrinogen decarboxylase, encoded by Zm00038ab016770, Zm00038ab108880, Zm00038ab119660, Zm00038ab162830, Zm00038ab232450, Zm00038ab366930
2. coproporphyrinogen III + dioxygen + 2 H+ => protoporphyrinogen IX + 2 CO2 + 2 H2O (EC 1.3.3.3; RXN0-1461)
   enzyme: coproporphyrinogen oxidase, encoded by Zm00038ab072550
3. protoporphyrinogen IX + 3 dioxygen => protoporphyrin IX + 3 hydrogen peroxide (EC 1.3.3.4; PROTOPORGENOXI-RXN)
   enzyme: protoporphyrinogen oxidase, encoded by Zm00038ab080700, Zm00038ab132200, Zm00038ab340040
4. protoporphyrin IX + Fe2+ => protoheme + 2 H+ (EC 4.98.1.1; PROTOHEMEFERROCHELAT-RXN; location: periplasm (sensu Gram-negative Bacteria), cytosol)
   enzyme: protoporphyrin ferrochelatase, encoded by Zm00038ab099980, Zm00038ab233940, Zm00038ab248910

Genes (13): Zm00038ab016770, Zm00038ab108880, Zm00038ab119660, Zm00038ab162830, Zm00038ab232450, Zm00038ab366930, Zm00038ab072550, Zm00038ab080700, Zm00038ab132200, Zm00038ab340040, Zm00038ab099980, Zm00038ab233940, Zm00038ab248910

Identifier: HEME-BIOSYNTHESIS-II
Pathway class: Heme b Biosynthesis
Linked pathways: heme b -> protoheme + (2E,6E)-farnesyl diphosphate + H2O => ferroheme o + diphosphate; uroporphyrinogen-III -> tetrapyrrole biosynthesis I (from glutamate)
Evidence in the reference record: experimental

Summary (from the reference record of this pathway):
General background: Heme (protoheme, heme b) is an iron-containing prosthetic group found in many essential proteins including cytochromes and heme-containing globins. It is a porphyrin member of the cyclic tetrapyrroles. It is biosynthesized as protoheme, but different derivatives of protoheme can be formed that differ in modifications to the porphyrin ring, including how it is bound to the protein, such as for instance in heme o or heme d. The protoheme biosynthetic pathway shown here for plants is generally found in archae and some bacteria (including ECOLI) [PMID 13680202] [PMID 12177321] [PMID 16093570]. In all these organisms the tetrapyrrole biosynthesis pathway starts with glutamate (see tetrapyrrole biosynthesis I (from glutamate)). Plants biosynthesize heme and compounds derived from heme via glutamate for various biological functions such as photosynthetic and respiratory cytochromes (energy transduction), oxidases (catalase, peroxidase) employed for scavenging reactive oxygen species (ROS), hemoglobin including leghemoglobin (oxygen homeostasis) and cytochrome P450 for the production of specialized (secondary) metabolites [PMID 17416636]. There is a similar pathway for the biosynthesis of heme in E.coli and several other species of bacteria. However, it includes an enzyme, anaerobic coproporphyrinogen III oxidase (EC 1.3.99.22), that can catalyze the transition from coproporphyrinogen III to protoporphyrinogen IX without the need for molecular oxygen. This enzyme is found in many bacteria, but does not appear to be present in archaea or eukarya (the only reference for the enzyme in a eukaryote is in the organism Tetrahymena thermophila, but this finding is based on sequence analysis alone, and has not been verified biochemically) [PMID 12114526]. About the pathway: There are several branchpoints along the way from glutamate to heme that give rise to various other essential, structural related compounds of heme. One branch point at uroporphyrinogen-III leads to biosynthesis of siroheme (see siroheme biosynthesis), a heme-like prosthetic group that is found in only two but indispensable plant enzymes, sulfite and nitrite reductases [PMID 9006913]. A second branch point at protoporphyrin IX leads to biosynthesis of chlorophyll in plants (see 3,8-divinyl-chlorophyllide a biosynthesis I (aerobic, light-dependent)) and bacteriochlorophyll in photosynthetic bacteria. Two enzymes at that branchpoint, i.e. ferrochelatase [PMID 17416636] and Mg-chelatase decide whether protoporphyrin IX is channeled towards Mg-containing chlorophyllides or Fe-containing hemes. The two ferrochelatases (FC1 and FC2) found in Arabidopsis thaliana have been identified and characterized. The difference in expression pattern and localization between the two ferrochelatases has been interpreted as a division of the corresponding function. FC1 has been shown to be co-expressed with the entry enzyme of the tetrapyrrole biosynthesis I (from glutamate), i.e. glutamyl-tRNA reductase (HEMA2) and is involved under normal conditions in heme biosynthesis in non-photosynthetic tissues. However, under oxidative stress, FC1 together with HEMA2 is induced in photosynthetic tissues and contributes to heme supply for defensive hemoproteins such as cytochrome P450's. The other cooperative pair, i.e. FC2 and HEMA1 is involved under normal conditions in heme biosynthesis in photosynthetic tissues [PMID 17416636]. Two more enzymes involved in the heme biosynthesis have been characterized in Arabidopsis thaliana so far. Coproporphyrinogen III oxidase, which forms protoporphyrinogen IX by oxidative decarboxylation and protoporphyrinogen oxidase generating protoporphyrin IX the aforementioned branchpoint compound of the pathway [PMID 8982084].
